Lysine metabolism in Alteribacillus persepolensis DSM 21632
Subsystem of EMBL GEMs Alteribacillus persepolensis DSM 21632, a genome-scale metabolic model of Alteribacillus persepolensis DSM 21632. It holds 5 reactions and 3 genes.
The model file names no subsystems; reactions are grouped by the subsystem or pathway that their identifiers have in BiGG, VMH, KEGG or MetaCyc, so a group may be only a fragment of its pathway.

- L-Lysine + O2 -> CO2 + H+ + H2O + 5-Aminopentanamide in the cytosol. Lysine oxygenase (EC 1.13.12.2), no gene assigned.
- H2O + 5-Aminopentanamide -> 5-Aminopentanoate + Ammonia in the cytosol. APENTAMAH (EC 3.5.1.30), encoded by WP_091270601.1.
- 2-Oxoglutarate + 5-Aminopentanoate <-> L-Glutamate + 5-Oxopentanoate in the cytosol. 5-aminopentanoate:2-oxoglutarate aminotransferase (EC 2.6.1.48), no gene assigned.
- H2O + NAD+ + 5-Oxopentanoate -> 2 H+ + NADH + Glutarate in the cytosol. Glutarate-semialdehyde:NAD+ oxidoreductase (EC 1.2.1.20), encoded by WP_091271434.1 or WP_091271548.1.
- ATP + CoA + Glutarate -> ADP + Phosphate + Glutaryl-CoA in the cytosol. Glutaryl-CoA synthetase (EC 6.2.1.6), no gene assigned.

Genes: WP_091270601.1, WP_091271434.1, WP_091271548.1